CRISPR-Cas system in Leptolyngbya boryana IAM M-101

Genome GCF_002142475.1 (Cyanobacteriota); 7 of 46 orthologous groups present.

- Cmr4, CRISPR-Cas system type III CMR-effector complex subunit Cmr4, RAMP superfamily Cas7 group (COG1336): LBWT_RS31175 (WP_017291552.1, 288 aa)
- Cas2, CRISPR/Cas system-associated endoribonuclease Cas2 (COG1343): LBWT_RS31205 (WP_017291546.1, 92 aa)
- Cas10, CRISPR/Cas system-associated protein Cas10, large subunit of type III CRISPR-Cas systems, contains HD superfamily nuclease domain (COG1353): LBWT_RS31165 (WP_017291554.1, 542 aa)
- Cas1, CRISPR-Cas system-associated integrase Cas1 (COG1518): LBWT_RS31200 (WP_017291547.1, 325 aa)
- Cmr6, CRISPR/Cas system CMR subunit Cmr6, Cas7 group, RAMP superfamily (COG1604): LBWT_RS31185 (WP_017291550.1, 565 aa)
- Cmr3, CRISPR-Cas system type III CMR-effector complex subunit Cmr3, RAMP superfamily Cas5 group (COG1769): LBWT_RS31170 (WP_017291553.1, 337 aa)
- Csa3, CRISPR-associated protein Csa3, CARF domain (COG3415): LBWT_RS09015 (WP_017289545.1, 569 aa), LBWT_RS13585 (WP_017285999.1, 119 aa), LBWT_RS22045 (WP_096735585.1, 371 aa), LBWT_RS27415 (WP_225885720.1, 311 aa), LBWT_RS28840 (WP_017291428.1, 100 aa), LBWT_RS28925 (WP_144056469.1, 290 aa)
Not found in this genome: Cas3 (COG1203), Csm5 (COG1332), Csm3 (COG1337), Cmr1 (COG1367), Csm2 (COG1421), Cas4 (COG1468), Csx1 (COG1517), Csm4 (COG1567), Cas6 (COG1583), Cas5 (COG1688), Cas7 (COG1857), Cas3 (COG2254), Cmr5 (COG3337), Cas9 (COG3513), Cas7 (COG3649), Csm6 (COG4006), Cas4 (COG4343), Cas6a (COG5551), Cas10d (COG5930), Cas12a (COG5931), Cas3f (COG5932), Cas5f (COG5933), Cas6e (COG5934), Cas6f (COG5935), Cas7f (COG5936), Cas8a4 (COG5937), Cas8b1 (COG5938), Cas8b2 (COG5939), Cas8b3 (COG5940), Cas8c (COG5941), Cas8e (COG5942), Cas8f (COG5943), Cas8g1 (COG5944), Csb1gr7 (COG5945), Csb5gr5 (COG5946), Csc1gr5 (COG5947), Csc2gr7 (COG5948), Cse2gr11 (COG5949), Csx10gr5 (COG5950)
